Measles - Phascolarctos cinereus (koala)
KEGG pathway pcw05162
Organism: Phascolarctos cinereus (koala) (Eukaryotes > Animals > Mammals > other Metatheria)
Projected from a reference pathway through KEGG orthologs, so not all of it need apply to this organism.
Class: Human Diseases > Infectious disease: viral

Interactions and regulation (reference wiring, genes placed by orthology)
Key: -> activation, -| inhibition, => induced expression, =| repressed expression, --- binding, -+- dissociation, ..> indirect effect, -/- lost interaction, ... state change.
110203604 [CD46]/110203608 [CD46]/110222718 [CD46] --- MSN
RIGI -> MAVS
MAVS -> TRAF3; CHUK/IKBKB/IKBKG
TRAF3 -> the complex of IKBKE + TBK1
the complex of IKBKE + TBK1 -> IRF3 (phosphorylation)
IRF3 => LOC110199230 group (LOC110199230, LOC110199240, LOC110199247, LOC110199249, LOC110199250, LOC110199251, LOC110199253, LOC110199254, LOC110199255, LOC110201183, LOC110201199, LOC110201202, LOC110201203); LOC110199211 group (LOC110199211, LOC110199212, LOC110199213, LOC110199216, LOC110199218)
CHUK/IKBKB/IKBKG -> NFKBIB/NFKBIA
IFIH1 -> MAVS
NFKB1/RELA => LOC110199230 group; LOC110199211 group
TLR2/TLR4 -> MYD88
MYD88 -> IRAK1/IRAK4
IRAK1/IRAK4 -> TRAF6
TRAF6 -> the complex of MAP3K7 + TAB2
the complex of MAP3K7 + TAB2 -> CHUK/IKBKB/IKBKG (phosphorylation)
the complex of MAP3K7 + TAB2 -> MAPK10/MAPK8/MAPK9 (indirect effect)
MAPK10/MAPK8/MAPK9 -> JUN/FOS
JUN/FOS => IL1A/IL1B; IL6; IL12A/IL12B
TLR7/TLR9 -> MYD88
IRAK1/IRAK4 -> IRF7
IRF7 => LOC110199230 group; LOC110199211 group
LOC110199240 group (LOC110199230, LOC110199240, LOC110199247, LOC110199249, LOC110199250, LOC110199251, LOC110199253, LOC110199254, LOC110199255, LOC110201183, LOC110201199, LOC110201202, LOC110201203, LOC110199211, LOC110199212, LOC110199213, LOC110199216, LOC110199218) -> IFNAR1/IFNAR2
IFNAR1/IFNAR2 --- JAK1/TYK2
JAK1/TYK2 -> STAT1/STAT2 (phosphorylation)
STAT1/STAT2 --- IRF9
IRF9 => OAS3/OAS2/110202070 [OAS]; ADAR; EIF2AK2
RACK1 --- IFNAR1/IFNAR2; STAT1/STAT2
TNFAIP3 -| TRAF6
NFKB1/RELA => IL1A/IL1B; IL6; IL12A/IL12B
EIF2AK2 phosphorylates EIF2S1
FASLG -> FAS
FAS -> FADD
FADD -> CASP8
CASP8 -> CASP3; BID
BID -> BAX; BAK1
RCHY1 -| TP53 (ubiquitination)
TP73 => BBC3
TRADD -> FADD
BAD -| BCL2; BCL2L1
BCL2 -| BAX; BAK1
CYCS group (CYCS, 110203137 [CYC], 110218003 [CYC], 110218411 [CYC]) -> CASP9
CASP9 -> CASP3
APAF1 -> CASP9
CDKN1B -| the complex of CCND1 group (CCND1, CCND2, CCND3, CCNE2, CCNE1) + CDK4/CDK6/CDK2
IL2 -> IL2RA/IL2RB/IL2RG
IL2RA/IL2RB/IL2RG --- JAK1/JAK3
JAK1/JAK3 -> STAT3/STAT5B/110198414 [STAT5A] (phosphorylation)
CD28 -> PIK3R3 group (PIK3R3, PIK3R1, PIK3R2, PIK3CD, PIK3CA, PIK3CB) (indirect effect)
PIK3R3 group -> Phosphatidylinositol-3,4,5-trisphosphate
Phosphatidylinositol-3,4,5-trisphosphate -> AKT2/AKT1/AKT3
AKT2/AKT1/AKT3 -| GSK3B (phosphorylation)
CBLB -| PIK3R3 group (ubiquitination)
110209906 [FCGR2B] -| IL12A/IL12B (repression)

Genes
PIK3CD (110199476): phosphatidylinositol 4,5-bisphosphate 3-kinase catalytic subunit delta isoform [K00922; EC 2.7.1.153]
PIK3CA (110204454): phosphatidylinositol 4,5-bisphosphate 3-kinase catalytic subunit alpha isoform [K00922; EC 2.7.1.153]
PIK3CB (110208219): phosphatidylinositol 4,5-bisphosphate 3-kinase catalytic subunit beta isoform isoform X1 [K00922; EC 2.7.1.153]
APAF1 (110221734): LOW QUALITY PROTEIN: apoptotic protease-activating factor 1 [K02084]
CDK4 (110210989): cyclin-dependent kinase 4 [K02089; EC 2.7.11.22]
CDK6 (110209152): cyclin-dependent kinase 6 isoform X1 [K02091; EC 2.7.11.22]
BAD (110195467): bcl2-associated agonist of cell death isoform X1 [K02158]
BAX (110219776): apoptosis regulator BAX [K02159]
BCL2 (110214751): LOW QUALITY PROTEIN: apoptosis regulator Bcl-2 [K02161]
CASP3 (110222594): caspase-3 [K02187; EC 3.4.22.56]
CDK2 (110210908): cyclin-dependent kinase 2 isoform X1 [K02206; EC 2.7.11.22]
FADD (110197147): FAS-associated death domain protein [K02373]
NFKB1 (110209686): LOW QUALITY PROTEIN: nuclear factor NF-kappa-B p105 subunit [K02580]
NFKBIB (110202311): NF-kappa-B inhibitor beta [K02581]
PIK3R3 (110209293): phosphatidylinositol 3-kinase regulatory subunit gamma [K02649]
PIK3R1 (110216530): phosphatidylinositol 3-kinase regulatory subunit alpha isoform X1 [K02649]
PIK3R2 (110223395): phosphatidylinositol 3-kinase regulatory subunit beta [K02649]
GSK3B (110208073): glycogen synthase kinase-3 beta isoform X1 [K03083; EC 2.7.11.26]
CSNK2A2 (110192507): casein kinase II subunit alpha [K03097; EC 2.7.11.1]
CSNK2A1 (110211402): casein kinase II subunit alpha [K03097; EC 2.7.11.1]
CSNK2B (110199304): casein kinase II subunit beta [K03115]
TRADD (110210433): tumor necrosis factor receptor type 1-associated DEATH domain protein isoform X1 [K03171]
TRAF3 (110197337): TNF receptor-associated factor 3 [K03174]
TRAF6 (110192620): TNF receptor-associated factor 6 [K03175; EC 2.3.2.27]
EIF2S1 (110220599): eukaryotic translation initiation factor 2 subunit 1 [K03237]
EIF3H (110193570): eukaryotic translation initiation factor 3 subunit H [K03247]
110197941: heat shock 70 kDa protein 6-like [K03283]
110197942: LOW QUALITY PROTEIN: heat shock 70 kDa protein 6-like [K03283]
110199299: heat shock 70 kDa protein 1 [K03283]
110199300: heat shock 70 kDa protein 1-like [K03283]
HSPA8 (110207258): heat shock cognate 71 kDa protein [K03283]
110209913: heat shock 70 kDa protein 1B-like [K03283]
110203604: complement decay-accelerating factor-like [K04007]
110203608: membrane cofactor protein-like isoform X1 [K04007]
110222718: membrane cofactor protein-like [K04007]
FOS (110208312): proto-oncogene c-Fos [K04379]
IL1A (110192428): interleukin-1 alpha [K04383]
FASLG (110197002): tumor necrosis factor ligand superfamily member 6 [K04389]
FAS (110198951): tumor necrosis factor receptor superfamily member 6 [K04390]
CASP8 (110197193): caspase-8 [K04398; EC 3.4.22.61]
CASP9 (110198824): caspase-9 [K04399; EC 3.4.22.62]
TAB2 (110208533): TGF-beta-activated kinase 1 and MAP3K7-binding protein 2 isoform X1 [K04404]
MAP3K7 (110192034): mitogen-activated protein kinase kinase kinase 7 isoform X1 [K04427; EC 2.7.11.25]
MAPK10 (110209710): mitogen-activated protein kinase 10 isoform X1 [K04440; EC 2.7.11.24]
MAPK8 (110215514): mitogen-activated protein kinase 8 isoform X1 [K04440; EC 2.7.11.24]
MAPK9 (110216709): mitogen-activated protein kinase 9 isoform X1 [K04440; EC 2.7.11.24]
JUN (110212948): transcription factor AP-1 [K04448]
TP53 (110194271): cellular tumor antigen p53 [K04451]
AKT2 (110202713): RAC-beta serine/threonine-protein kinase [K04456; EC 2.7.11.1]
AKT1 (110203042): LOW QUALITY PROTEIN: RAC-alpha serine/threonine-protein kinase [K04456; EC 2.7.11.1]
AKT3 (110205475): RAC-gamma serine/threonine-protein kinase isoform X1 [K04456; EC 2.7.11.1]
CHUK (110213919): inhibitor of nuclear factor kappa-B kinase subunit alpha isoform X1 [K04467; EC 2.7.11.10]
CCND1 (110197171): G1/S-specific cyclin-D1 [K04503]
IL1B (110192539): interleukin-1 beta [K04519]
BCL2L1 (110211412): bcl-2-like protein 1 isoform X1 [K04570]
STAT3 (110198372): signal transducer and activator of transcription 3 isoform X1 [K04692]
IRF9 (110195167): interferon regulatory factor 9 isoform X1 [K04693]
BID (110218747): BH3-interacting domain death agonist [K04726]
MYD88 (110197028): myeloid differentiation primary response protein MyD88 [K04729]
IRAK1 (110201533): interleukin-1 receptor-associated kinase 1 isoform X1 [K04730; EC 2.7.11.1]
IRAK4 (110199045): interleukin-1 receptor-associated kinase 4 isoform X1 [K04733; EC 2.7.11.1]
NFKBIA (110211795): NF-kappa-B inhibitor alpha [K04734]
RELA (110195563): transcription factor p65 isoform X1 [K04735]
IL2RA (110198993): interleukin-2 receptor subunit alpha isoform X1 [K05068]
IL2RB (110205742): interleukin-2 receptor subunit beta isoform X1 [K05069]
IL2RG (110201024): cytokine receptor common subunit gamma isoform X1 [K05070]
IFNAR1 (110214849): interferon receptor 1 [K05130]
IFNAR2 (110214853): LOW QUALITY PROTEIN: interferon alpha/beta receptor 2 [K05131]
TLR7 (110222480): toll-like receptor 7 isoform X1 [K05404]
IL6 (110213115): interleukin-6 [K05405]
IL12A (110210080): interleukin-12 subunit alpha [K05406]
TBK1 (110211020): serine/threonine-protein kinase TBK1 [K05410; EC 2.7.11.10]
IRF3 (110219913): interferon regulatory factor 3 isoform X1 [K05411]
LOC110199230 (110199230): interferon tau-2-like [K05414]
LOC110199240 (110199240): interferon omega-1-like [K05414]
LOC110199247 (110199247): interferon omega-1-like [K05414]
LOC110199249 (110199249): interferon tau-2-like [K05414]
LOC110199250 (110199250): interferon tau-2-like [K05414]
LOC110199251 (110199251): interferon tau-2-like [K05414]
LOC110199253 (110199253): interferon tau-2-like [K05414]
LOC110199254 (110199254): interferon tau-2-like [K05414]
LOC110199255 (110199255): interferon tau-2-like [K05414]
LOC110201183 (110201183): interferon tau-2-like [K05414]
LOC110201199 (110201199): interferon tau-2-like [K05414]
LOC110201202 (110201202): interferon tau-2-like [K05414]
LOC110201203 (110201203): interferon alpha-2-like [K05414]
LOC110199211 (110199211): interferon beta-like [K05415]
LOC110199212 (110199212): interferon beta-like [K05415]
LOC110199213 (110199213): interferon beta-like [K05415]
LOC110199216 (110199216): interferon beta-like [K05415]
LOC110199218 (110199218): interferon beta-like [K05415]
IL12B (110212378): interleukin-12 subunit beta [K05425]
IL2 (110223001): interleukin-2-like [K05429]
MSN (110194715): moesin [K05763]
CD3D (110207189): T-cell surface glycoprotein CD3 delta chain [K06450]
CD3E (110207187): T-cell surface glycoprotein CD3 epsilon chain [K06451]
CD3G (110207190): T-cell surface glycoprotein CD3 gamma chain isoform X1 [K06452]
CD28 (110198515): T-cell-specific surface glycoprotein CD28 [K06470]
CD209 (110202118): CD209 antigen-like protein B isoform X1 [K06563]
CDKN1B (110218707): cyclin-dependent kinase inhibitor 1B isoform X1 [K06624]
CCNE2 (110195790): G1/S-specific cyclin-E2 isoform X1 [K06626]
CCNE1 (110207433): G1/S-specific cyclin-E1 [K06626]
IKBKB (110196387): inhibitor of nuclear factor kappa-B kinase subunit beta isoform X1 [K07209; EC 2.7.11.10]
IKBKG (110200334): NF-kappa-B essential modulator isoform X1 [K07210]
IKBKE (110219596): inhibitor of nuclear factor kappa-B kinase subunit epsilon isoform X1 [K07211; EC 2.7.11.10]
RAB9A (110222423): Ras-related protein Rab-9A [K07899]
RAB9B (110192366): Ras-related protein Rab-9B [K07900]
110203137: cytochrome c [K08738]
CYCS (110213139): cytochrome c [K08738]
110218003: cytochrome c [K08738]
110218411: cytochrome c [K08738]
IRF7 (110202995): interferon regulatory factor 7 isoform X1 [K09447]
BBC3 (110202397): bcl-2-binding component 3 isoform X1 [K10132]
RCHY1 (110209784): RING finger and CHY zinc finger domain-containing protein 1 isoform X1 [K10144; EC 2.3.2.27]
TP73 (110200220): LOW QUALITY PROTEIN: tumor protein p73 [K10148]
CCND2 (110218698): G1/S-specific cyclin-D2 [K10151]
CCND3 (110203289): G1/S-specific cyclin-D3 isoform X1 [K10152]
TLR2 (110213633): toll-like receptor 2 isoform X1 [K10159]
TLR4 (110211357): toll-like receptor 4 [K10160]
TLR9 (110197555): toll-like receptor 9 [K10161]
JAK1 (110212891): tyrosine-protein kinase JAK1 isoform X1 [K11217; EC 2.7.10.2]
JAK3 (110223345): tyrosine-protein kinase JAK3 [K11218; EC 2.7.10.2]
TYK2 (110214168): non-receptor tyrosine-protein kinase TYK2 [K11219; EC 2.7.10.2]
STAT1 (110213248): signal transducer and activator of transcription 1-alpha/beta [K11220]
STAT2 (110210934): signal transducer and activator of transcription 2 isoform X1 [K11221]
110198414: LOW QUALITY PROTEIN: signal transducer and activator of transcription 5A-like [K11223]
STAT5B (110198412): signal transducer and activator of transcription 5B isoform X1 [K11224]
TNFAIP3 (110199059): LOW QUALITY PROTEIN: tumor necrosis factor alpha-induced protein 3 [K11859; EC 3.4.19.12]
110209906: low affinity immunoglobulin gamma Fc region receptor II-like [K12560]
RIGI (110200846): probable ATP-dependent RNA helicase DDX58 isoform X1 [K12646; EC 5.6.2.6]
IFIH1 (110220730): interferon-induced helicase C domain-containing protein 1 [K12647; EC 5.6.2.6]
MAVS (110218357): mitochondrial antiviral-signaling protein isoform X1 [K12648]
ADAR (110211972): double-stranded RNA-specific adenosine deaminase [K12968; EC 3.5.4.37]
BAK1 (110217311): bcl-2 homologous antagonist/killer [K14021]
OAS3 (110202068): 2'-5'-oligoadenylate synthase 3-like [K14216; EC 2.7.7.84]
110202070: 2'-5'-oligoadenylate synthase 1-like [K14216; EC 2.7.7.84]
OAS2 (110202095): 2'-5'-oligoadenylate synthase 2 isoform X1 [K14216; EC 2.7.7.84]
RACK1 (110202842): receptor of activated protein C kinase 1 [K14753]
EIF2AK2 (110212711): interferon-induced, double-stranded RNA-activated protein kinase [K16195; EC 2.7.11.1]
CBLB (110217499): E3 ubiquitin-protein ligase CBL-B isoform X1 [K22517; EC 2.3.2.27]
